Divinyl ether biosynthesis II (13-LOX)

Organism: Zea mays ver5
Source: Plant Reactome R-ZMY-1119566; GO: ether biosynthetic process (GO:1901503)

Inferred computationally, by protein orthology, from the curated rice pathway; names of forms and residue numbers follow that pathway's proteins.

Parent pathway: Secondary metabolism

Steps:

(1) Lipoxygenase
LINA + O2 → 13-HPOD
Takes place in: cytosol
Where:
  LINA = linoleic acid
  13-HPOD = 13(S)-HPODE